Organism: Melioribacter roseus P3M-2. Proteins placed by automatic annotation (unreviewed entries).

Sub-pathway: (R)-pantoate from 3-methyl-2-oxobutanoate
Step 1 of 2: 3-methyl-2-oxobutanoate hydroxymethyltransferase (EC 2.1.2.11). Genes: panB (MROS_1794, I7A1E3)
  (6R)-5,10-methylene-5,6,7,8-tetrahydrofolate + 3-methyl-2-oxobutanoate + H2O = 2-dehydropantoate + (6S)-5,6,7,8-tetrahydrofolate [RHEA:11824]

Sub-pathway: beta-alanine from L-aspartate
Step 1 of 1: aspartate 1-decarboxylase (EC 4.1.1.11). Genes: panD (MROS_1798, I6YWT4)
  L-aspartate + H(+) = beta-alanine + CO2 [RHEA:19497]

Sub-pathway: (R)-pantothenate from (R)-pantoate and beta-alanine
Step 1 of 1: pantoate--beta-alanine ligase (AMP-forming) (EC 6.3.2.1). Genes: panC (MROS_1795, I6ZSM3)
  (R)-pantoate + beta-alanine + ATP = (R)-pantothenate + AMP + diphosphate + H(+) [RHEA:10912]

Pathway: (R)-pantothenate biosynthesis (cofactor biosynthesis) in Melioribacter roseus P3M-2.
